D-tagatose 6-phosphate degradation in Paenibacillus uliginis N3/975

Class: Carbohydrate metabolism. Proteins placed by automatic annotation (unreviewed entries).

Sub-pathway: D-glyceraldehyde 3-phosphate and glycerone phosphate from D-tagatose 6-phosphate
Step 1 of 2: tagatose-6-phosphate kinase (EC 2.7.1.144). Genes: SAMN05661091_4185 (A0A1X7HKZ9)
  D-tagatofuranose 6-phosphate + ATP = D-tagatofuranose 1,6-bisphosphate + ADP + H(+) [RHEA:12420]
